MapMan bin: Amino acid metabolism > biosynthesis > glutamate family > glutamate-derived amino acids > proline > alternative pathway > ornithine aminotransferase
Species: Setaria italica
Database: MapMan bin assignment (PLAZA 5.0)
Identifier: 4.1.1.1.4.2.2
Parent bin: Amino acid metabolism > biosynthesis > glutamate family > glutamate-derived amino acids > proline > alternative pathway

Genes assigned to this bin (1):
- Seita.9G157700
